Pathway: Aminoacyl-tRNA biosynthesis - Rhodoluna lacicola
KEGG pathway rla00970
Organism: Rhodoluna lacicola (Prokaryotes > Bacteria > Actinomycetota > Rhodoluna)
Genes are placed on KEGG's reference pathway by orthology. The organism may not use every step.
Class: Genetic Information Processing > Translation

Reactions
L-Tyrosine => L-Tyrosyl-tRNA(Tyr). ATP + L-Tyrosine + tRNA(Tyr) <=> AMP + Diphosphate + L-Tyrosyl-tRNA(Tyr) (R02918, EC 6.1.1.1). Catalysed by tyrosyl-tRNA synthetase: Rhola_00005030.
L-Alanine => L-Alanyl-tRNA. ATP + L-Alanine + tRNA(Ala) <=> AMP + Diphosphate + L-Alanyl-tRNA (R03038, EC 6.1.1.7). Catalysed by alanyl-tRNA synthetase: Rhola_00007270.
L-Arginine => L-Arginyl-tRNA(Arg). ATP + L-Arginine + tRNA(Arg) <=> AMP + Diphosphate + L-Arginyl-tRNA(Arg) (R03646, EC 6.1.1.19). Catalysed by arginyl-tRNA synthetase: Rhola_00004090.
L-Asparaginyl-tRNA(Asn) => L-Aspartyl-tRNA(Asn). L-Asparaginyl-tRNA(Asn) + L-Glutamate + Orthophosphate + ADP <=> L-Aspartyl-tRNA(Asn) + L-Glutamine + ATP + H2O (R04212, EC 6.3.5.6). Catalysed by aspartyl-tRNA(Asn)/glutamyl-tRNA(Gln) amidotransferase subunit A: Rhola_00005430; aspartyl-tRNA(Asn)/glutamyl-tRNA(Gln) amidotransferase subunit B: Rhola_00005440; aspartyl-tRNA(Asn)/glutamyl-tRNA(Gln) amidotransferase subunit C: Rhola_00005420.
L-Cysteine => L-Cysteinyl-tRNA(Cys). ATP + L-Cysteine + tRNA(Cys) <=> AMP + Diphosphate + L-Cysteinyl-tRNA(Cys) (R03650, EC 6.1.1.16). Catalysed by cysteinyl-tRNA synthetase: Rhola_00003740.
Glutaminyl-tRNA => L-Glutamyl-tRNA(Gln). Glutaminyl-tRNA + L-Glutamate + Orthophosphate + ADP <=> L-Glutamyl-tRNA(Gln) + L-Glutamine + ATP + H2O (R03905, EC 6.3.5.7). Catalysed by aspartyl-tRNA(Asn)/glutamyl-tRNA(Gln) amidotransferase subunit A: Rhola_00005430; aspartyl-tRNA(Asn)/glutamyl-tRNA(Gln) amidotransferase subunit B: Rhola_00005440; aspartyl-tRNA(Asn)/glutamyl-tRNA(Gln) amidotransferase subunit C: Rhola_00005420.
Glycine => Glycyl-tRNA(Gly). ATP + Glycine + tRNA(Gly) <=> AMP + Diphosphate + Glycyl-tRNA(Gly) (R03654, EC 6.1.1.14). Catalysed by glycyl-tRNA synthetase: Rhola_00006270.
L-Histidine => L-Histidyl-tRNA(His). ATP + L-Histidine + tRNA(His) <=> AMP + Diphosphate + L-Histidyl-tRNA(His) (R03655, EC 6.1.1.21). Catalysed by histidyl-tRNA synthetase: Rhola_00010090.
L-Isoleucine => L-Isoleucyl-tRNA(Ile). ATP + L-Isoleucine + tRNA(Ile) <=> AMP + Diphosphate + L-Isoleucyl-tRNA(Ile) (R03656, EC 6.1.1.5). Catalysed by isoleucyl-tRNA synthetase: Rhola_00005830.
L-Leucine => L-Leucyl-tRNA. ATP + L-Leucine + tRNA(Leu) <=> AMP + Diphosphate + L-Leucyl-tRNA (R03657, EC 6.1.1.4). Catalysed by leucyl-tRNA synthetase: Rhola_00006070.
L-Lysine => L-Lysyl-tRNA. ATP + L-Lysine + tRNA(Lys) <=> AMP + Diphosphate + L-Lysyl-tRNA (R03658, EC 6.1.1.6). Catalysed by lysyl-tRNA synthetase, class II: Rhola_00001690.
L-Methionine => L-Methionyl-tRNA. ATP + L-Methionine + tRNA(Met) <=> AMP + Diphosphate + L-Methionyl-tRNA (R03659, EC 6.1.1.10). Catalysed by methionyl-tRNA synthetase: Rhola_00010230.
L-Methionyl-tRNA + 10-Formyltetrahydrofolate <=> Tetrahydrofolate + N-Formylmethionyl-tRNA (R03940, EC 2.1.2.9). Catalysed by methionyl-tRNA formyltransferase: Rhola_00007480.
L-Phenylalanine => L-Phenylalanyl-tRNA(Phe). ATP + L-Phenylalanine + tRNA(Phe) <=> AMP + Diphosphate + L-Phenylalanyl-tRNA(Phe) (R03660, EC 6.1.1.20). Catalysed by phenylalanyl-tRNA synthetase alpha chain: Rhola_00004960; phenylalanyl-tRNA synthetase beta chain: Rhola_00004970.
L-Proline => L-Prolyl-tRNA(Pro). ATP + L-Proline + tRNA(Pro) <=> AMP + Diphosphate + L-Prolyl-tRNA(Pro) (R03661, EC 6.1.1.15). Catalysed by prolyl-tRNA synthetase: Rhola_00004450.
L-Serine => L-Seryl-tRNA(Ser). ATP + L-Serine + tRNA(Ser) <=> AMP + Diphosphate + L-Seryl-tRNA(Ser) (R03662, EC 6.1.1.11). Catalysed by seryl-tRNA synthetase: Rhola_00000700.
L-Threonine => L-Threonyl-tRNA(Thr). ATP + L-Threonine + tRNA(Thr) <=> AMP + Diphosphate + L-Threonyl-tRNA(Thr) (R03663, EC 6.1.1.3). Catalysed by threonyl-tRNA synthetase: Rhola_00007090.
L-Tryptophan => L-Tryptophanyl-tRNA(Trp). ATP + L-Tryptophan + tRNA(Trp) <=> AMP + Diphosphate + L-Tryptophanyl-tRNA(Trp) (R03664, EC 6.1.1.2). Catalysed by tryptophanyl-tRNA synthetase: Rhola_00011590.
L-Valine => L-Valyl-tRNA(Val). ATP + L-Valine + tRNA(Val) <=> AMP + Diphosphate + L-Valyl-tRNA(Val) (R03665, EC 6.1.1.9). Catalysed by valyl-tRNA synthetase: Rhola_00005820.
L-Glutamate => L-Glutamyl-tRNA(Glu). tRNA(Glu) + L-Glutamate + ATP <=> L-Glutamyl-tRNA(Glu) + Diphosphate + AMP (R05578, EC 6.1.1.17). Catalysed by glutamyl-tRNA synthetase: Rhola_00010740.
L-Serine => L-Seryl-tRNA(Sec). ATP + L-Serine + tRNA(Sec) <=> AMP + Diphosphate + L-Seryl-tRNA(Sec) (R08218, EC 6.1.1.11). Catalysed by seryl-tRNA synthetase: Rhola_00000700.

Other genes on the map
Rhola_00000110: tRNA-Ala [K14218]
Rhola_00005980: tRNA-Ala [K14218]
Rhola_00004070: tRNA-Arg [K14219]
Rhola_00013220: tRNA-Arg [K14219]
Rhola_00005500: tRNA-Arg [K14219]
Rhola_00010340: tRNA-Arg [K14219]
Rhola_00006320: tRNA-Asn [K14220]
Rhola_00001550: tRNA-Asp [K14221]
Rhola_00007050: tRNA-Cys [K14222]
Rhola_00010170: tRNA-Gln [K14223]
Rhola_00010730: tRNA-Gln [K14223]
Rhola_00001560: tRNA-Glu [K14224]
Rhola_00010680: tRNA-Glu [K14224]
Rhola_00007040: tRNA-Gly [K14225]
Rhola_00005750: tRNA-Gly [K14225]
Rhola_00005450: tRNA-His [K14226]
Rhola_00000100: tRNA-Ile [K14227]
Rhola_00007650: tRNA-Leu [K14228]
Rhola_00009410: tRNA-Leu [K14228]
Rhola_00010030: tRNA-Leu [K14228]
Rhola_00008140: tRNA-Leu [K14228]
Rhola_00003550: tRNA-Lys [K14229]
Rhola_00011020: tRNA-Lys [K14229]
Rhola_00002290: tRNA-Met [K14230]
Rhola_00003990: tRNA-Met [K14230]
Rhola_00006400: tRNA-Met [K14230]
Rhola_00001540: tRNA-Phe [K14231]
Rhola_00005760: tRNA-Pro [K14232]
Rhola_00013140: tRNA-Pro [K14232]
Rhola_00000720: tRNA-Ser [K14233]
Rhola_00003080: tRNA-Ser [K14233]
Rhola_00012540: tRNA-Ser [K14233]
Rhola_00013230: tRNA-Ser [K14233]
Rhola_00002280: tRNA-Thr [K14234]
Rhola_00010510: tRNA-Thr [K14234]
Rhola_00002340: tRNA-Trp [K14235]
Rhola_00002190: tRNA-Tyr [K14236]
Rhola_00007060: tRNA-Val [K14237]
Rhola_00006550: tRNA-Val [K14237]
